Pathway: Shigellosis - Serratia proteamaculans
KEGG pathway spe05131
Organism: Serratia proteamaculans (Prokaryotes > Bacteria > Enterobacteria > Serratia)
The steps and any description are KEGG's general ones. This genome's genes are matched to them by orthology.
Class: Human Diseases > Infectious disease: bacterial

Genes
Spro_2940: flagellin domain protein [K02406]
Spro_1051: Fimbrial protein [K07345]
Spro_1052: Fimbrial protein [K07345]
Spro_1055: Fimbrial protein [K07345]
Spro_1519: Fimbrial protein [K07345]
Spro_2872: Fimbrial protein [K07345]
Spro_2875: Fimbrial protein [K07345]
Spro_2878: Fimbrial protein [K07345]
Spro_4153: Fimbrial protein [K07345]
